Chorismate biosynthesis in Heliomicrobium undosum

Class: Metabolic intermediate biosynthesis. Proteins placed by automatic annotation (unreviewed entries).

Sub-pathway: chorismate from D-erythrose 4-phosphate and phosphoenolpyruvate
Step 2 of 7: 3-dehydroquinate synthase (EC 4.2.3.4). Genes: aroB (GTO91_01990, A0A845L0P2)
  7-phospho-2-dehydro-3-deoxy-D-arabino-heptonate = 3-dehydroquinate + phosphate [RHEA:21968]
Step 3 of 7: 3-dehydroquinate dehydratase (EC 4.2.1.10). Genes: aroQ (GTO91_01885, A0A845L117)
  3-dehydroquinate = 3-dehydroshikimate + H2O [RHEA:21096]
Step 4 of 7: shikimate dehydrogenase (NADP(+)) (EC 1.1.1.25). Genes: aroE (GTO91_02005, A0A845L409)
  shikimate + NADP(+) = 3-dehydroshikimate + NADPH + H(+) [RHEA:17737]
Step 5 of 7: shikimate kinase (EC 2.7.1.71). Genes: aroK (GTO91_01995, A0A845KZB6)
  shikimate + ATP = 3-phosphoshikimate + ADP + H(+) [RHEA:13121]
Step 6 of 7: 3-phosphoshikimate 1-carboxyvinyltransferase (EC 2.5.1.19). Genes: aroA (GTO91_00190, A0A845KXA5)
  3-phosphoshikimate + phosphoenolpyruvate = 5-O-(1-carboxyvinyl)-3-phosphoshikimate + phosphate [RHEA:21256]
Step 7 of 7: chorismate synthase (EC 4.2.3.5). Genes: aroC (GTO91_02000, A0A845KXT9)
  5-O-(1-carboxyvinyl)-3-phosphoshikimate = chorismate + phosphate [RHEA:21020]
